# Folate biosynthesis - Sceloporus undulatus (fence lizard)
KEGG pathway sund00790
Organism: Sceloporus undulatus (fence lizard) (Eukaryotes > Animals > Reptiles > Squamata)
Derived from the reference map by orthology, which does not show that the pathway is active here.
Class: Metabolism > Metabolism of cofactors and vitamins

Tetrahydrobiopterin biosynthesis, GTP => BH4 (module M00842, complete in this genome):
(1) GTP => Formamidopyrimidine nucleoside triphosphate. GTP + H2O <=> Formamidopyrimidine nucleoside triphosphate (R00428, EC 3.5.4.16). Catalysed by GTP cyclohydrolase IA: GCH1 (121919392), 121920008.
(2) Formamidopyrimidine nucleoside triphosphate => 2,5-Diaminopyrimidine nucleoside triphosphate. Formamidopyrimidine nucleoside triphosphate + H2O <=> 2,5-Diaminopyrimidine nucleoside triphosphate + Formate (R05046, EC 3.5.4.16). Catalysed by GTP cyclohydrolase IA: GCH1, 121920008.
(3) 2,5-Diaminopyrimidine nucleoside triphosphate <=> 2,5-Diamino-6-(5'-triphosphoryl-3',4'-trihydroxy-2'-oxopentyl)-amino-4-oxopyrimidine (R05048, EC 3.5.4.16). Catalysed by GTP cyclohydrolase IA: GCH1, 121920008.
(4) 2,5-Diamino-6-(5'-triphosphoryl-3',4'-trihydroxy-2'-oxopentyl)-amino-4-oxopyrimidine => 7,8-Dihydroneopterin 3'-triphosphate. 7,8-Dihydroneopterin 3'-triphosphate + H2O <=> 2,5-Diamino-6-(5'-triphosphoryl-3',4'-trihydroxy-2'-oxopentyl)-amino-4-oxopyrimidine (R04639, EC 3.5.4.16). Catalysed by GTP cyclohydrolase IA: GCH1, 121920008.
(5) 7,8-Dihydroneopterin 3'-triphosphate => 6-Pyruvoyltetrahydropterin. 7,8-Dihydroneopterin 3'-triphosphate <=> 6-Pyruvoyltetrahydropterin + Triphosphate (R04286, EC 4.2.3.12). Catalysed by 6-pyruvoyltetrahydropterin/6-carboxytetrahydropterin synthase: 121934745, 121935519.
(6) 6-Pyruvoyltetrahydropterin => Tetrahydrobiopterin. Tetrahydrobiopterin + 2 NADP+ <=> 6-Pyruvoyltetrahydropterin + 2 NADPH + 2 H+ (R08208, EC 1.1.1.153). Catalysed by sepiapterin reductase: SPR (121932187).

Molybdenum cofactor biosynthesis, GTP => molybdenum cofactor (module M00880, complete in this genome):
(1) GTP => (8S)-3',8-Cyclo-7,8-dihydroguanosine 5'-triphosphate. GTP + S-Adenosyl-L-methionine + Reduced acceptor <=> (8S)-3',8-Cyclo-7,8-dihydroguanosine 5'-triphosphate + 5'-Deoxyadenosine + L-Methionine + Acceptor (R09394, EC 4.1.99.22). Catalysed by GTP 3',8-cyclase / cyclic pyranopterin monophosphate synthase: MOCS1 (121927321).
(2) (8S)-3',8-Cyclo-7,8-dihydroguanosine 5'-triphosphate => Precursor Z. (8S)-3',8-Cyclo-7,8-dihydroguanosine 5'-triphosphate + H2O <=> Precursor Z + Diphosphate (R11372, EC 4.6.1.17). Catalysed by GTP 3',8-cyclase / cyclic pyranopterin monophosphate synthase: MOCS1.
(3) Precursor Z => Molybdopterin. Precursor Z + 2 Thiocarboxy-[sulfur-carrier protein] <=> Molybdopterin + 2 Sulfur-carrier protein (R09395, EC 2.8.1.12). Catalysed by molybdopterin synthase catalytic subunit: 121923531.
(4) Molybdopterin => Adenylated molybdopterin. ATP + Molybdopterin <=> Diphosphate + Adenylated molybdopterin (R09726, EC 2.7.7.75). Catalysed by gephyrin: GPHN (121928143).
(5) Adenylated molybdopterin => Molybdoenzyme molybdenum cofactor. Adenylated molybdopterin + Molybdate <=> Molybdoenzyme molybdenum cofactor + AMP + H2O (R09735, EC 2.10.1.1). Catalysed by gephyrin: GPHN.

Tetrahydrofolate biosynthesis, GTP => THF (module M00126, partly present):
(1) GTP => Formamidopyrimidine nucleoside triphosphate. Reaction R00428 (GCH1, 121920008), as in step 1 of module M00842.
(2) Formamidopyrimidine nucleoside triphosphate => 2,5-Diaminopyrimidine nucleoside triphosphate. Reaction R05046 (GCH1, 121920008), as in step 2 of module M00842.
(3) 2,5-Diaminopyrimidine nucleoside triphosphate => 2,5-Diamino-6-(5'-triphosphoryl-3',4'-trihydroxy-2'-oxopentyl)-amino-4-oxopyrimidine. Reaction R05048 (GCH1, 121920008), as in step 3 of module M00842.
(4) 2,5-Diamino-6-(5'-triphosphoryl-3',4'-trihydroxy-2'-oxopentyl)-amino-4-oxopyrimidine => 7,8-Dihydroneopterin 3'-triphosphate. Reaction R04639 (GCH1, 121920008), as in step 4 of module M00842.
(5) 7,8-Dihydroneopterin 3'-triphosphate => Dihydroneopterin phosphate. Reaction R04638. No gene is listed for this step.
(6) Dihydroneopterin phosphate => 7,8-Dihydroneopterin. Reaction R04621. No gene is listed for this step.
Alternative to steps 5-6: 7,8-Dihydroneopterin 3'-triphosphate => 7,8-Dihydroneopterin. 7,8-Dihydroneopterin 3'-triphosphate + 3 H2O <=> 7,8-Dihydroneopterin + 3 Orthophosphate (R04620, EC 3.1.3.1). Catalysed by alkaline phosphatase: 121925999, ALPL (121937240).
(7) 7,8-Dihydroneopterin => 6-(Hydroxymethyl)-7,8-dihydropterin. Reaction R03504. No gene is listed for this step.
(8) 6-(Hydroxymethyl)-7,8-dihydropterin => 6-Hydroxymethyl-7,8-dihydropterin diphosphate. Reaction R03503. No gene is listed for this step.
(9) From the product of step 7: 6-(Hydroxymethyl)-7,8-dihydropterin => Dihydropteroate. Reaction R03066. No gene is listed for this step.
(10) From the product of step 8: 6-Hydroxymethyl-7,8-dihydropterin diphosphate => Dihydropteroate. Reaction R03067. No gene is listed for this step.
(11) Dihydropteroate => Dihydrofolate. ATP + Dihydropteroate + L-Glutamate <=> ADP + Orthophosphate + Dihydrofolate (R02237, EC 6.3.2.17). Catalysed by folylpolyglutamate synthase: FPGS (121936520).
(12) Dihydrofolate <=> Tetrahydrofolate. Tetrahydrofolate + NAD+ <=> Dihydrofolate + NADH + H+ (R00936, EC 1.5.1.3). Catalysed by dihydrofolate reductase: DHFR (121920663). Alternatively: Tetrahydrofolate + NADP+ <=> Dihydrofolate + NADPH + H+ (R00939, EC 1.5.1.3). Catalysed by dihydrofolate reductase: DHFR.

Further reactions:
7,8-Dihydroneopterin 3'-triphosphate => 6-Carboxy-5,6,7,8-tetrahydropterin. 7,8-Dihydroneopterin 3'-triphosphate + H2O <=> 6-Carboxy-5,6,7,8-tetrahydropterin + Acetaldehyde + Triphosphate (R09959, EC 4.1.2.50). Catalysed by 6-pyruvoyltetrahydropterin/6-carboxytetrahydropterin synthase: 121934745, 121935519.
Dihydrofolate <=> Folate. Dihydrofolate + NAD+ <=> Folate + NADH + H+ (R02235, EC 1.5.1.3). Catalysed by dihydrofolate reductase: DHFR.
Folate => Tetrahydrofolate. Tetrahydrofolate + 2 NAD+ <=> Folate + 2 NADH + 2 H+ (R00937, EC 1.5.1.3). Catalysed by dihydrofolate reductase: DHFR.
Tetrahydrofolate <=> THF-L-glutamate. ATP + Tetrahydrofolate + L-Glutamate <=> ADP + Orthophosphate + THF-L-glutamate (R00942, EC 6.3.2.17). Catalysed by folylpolyglutamate synthase: FPGS.
Folate => Tetrahydrofolate. Tetrahydrofolate + 2 NADP+ <=> Folate + 2 NADPH + 2 H+ (R00940, EC 1.5.1.3). Catalysed by dihydrofolate reductase: DHFR.
Dihydrofolate <=> Folate. Dihydrofolate + NADP+ <=> Folate + NADPH + H+ (R02236, EC 1.5.1.3). Catalysed by dihydrofolate reductase: DHFR.
6-Pyruvoyltetrahydropterin => 6-Lactoyl-5,6,7,8-tetrahydropterin. 6-Lactoyl-5,6,7,8-tetrahydropterin + NADP+ <=> 6-Pyruvoyltetrahydropterin + NADPH + H+ (R04285, EC 1.1.1.184, 1.1.1.21). Catalysed by aldehyde reductase: 121930486, 121930487, 121930488, 121930489; carbonyl reductase 1: 121925004, 121925005.
6-Lactoyl-5,6,7,8-tetrahydropterin => Tetrahydrobiopterin. Tetrahydrobiopterin + NADP+ <=> 6-Lactoyl-5,6,7,8-tetrahydropterin + NADPH + H+ (R01813, EC 1.1.1.153). Catalysed by sepiapterin reductase: SPR.
Tetrahydrobiopterin => 4a-Hydroxytetrahydrobiopterin. L-Phenylalanine + Tetrahydrobiopterin + Oxygen <=> L-Tyrosine + 4a-Hydroxytetrahydrobiopterin (R07211, EC 1.14.16.1). Catalysed by phenylalanine-4-hydroxylase: PAH (121931900).
4a-Hydroxytetrahydrobiopterin => Dihydrobiopterin. 4a-Hydroxytetrahydrobiopterin <=> Dihydrobiopterin + H2O (R04734, EC 4.2.1.96). Catalysed by 4a-hydroxytetrahydrobiopterin dehydratase: PCBD2 (121923309), PCBD1 (121927370).
Dihydrobiopterin <=> Tetrahydrobiopterin. Dihydrobiopterin + NADH + H+ <=> Tetrahydrobiopterin + NAD+ (R01793, EC 1.5.1.34). Catalysed by dihydropteridine reductase: QDPR (121931774).
Tetrahydrobiopterin => 4a-Hydroxytetrahydrobiopterin. L-Tyrosine + Tetrahydrobiopterin + Oxygen <=> 3,4-Dihydroxy-L-phenylalanine + 4a-Hydroxytetrahydrobiopterin (R07212, EC 1.14.16.2). Catalysed by tyrosine 3-monooxygenase: TH (121922073), 121930910.
Tetrahydrobiopterin => 4a-Hydroxytetrahydrobiopterin. L-Tryptophan + Tetrahydrobiopterin + Oxygen <=> 5-Hydroxy-L-tryptophan + 4a-Hydroxytetrahydrobiopterin (R07213, EC 1.14.16.4). Catalysed by tryptophan 5-monooxygenase: TPH1 (121929851), TPH2 (121931396).
Dihydrobiopterin <=> Tetrahydrobiopterin. Dihydrobiopterin + NADPH + H+ <=> Tetrahydrobiopterin + NADP+ (R01794, EC 1.5.1.34). Catalysed by dihydropteridine reductase: QDPR.
7,8-Dihydrobiopterin => Tetrahydrobiopterin. Tetrahydrobiopterin + NADP+ <=> 7,8-Dihydrobiopterin + NADPH + H+ (R11765, EC 1.5.1.3). Catalysed by dihydrofolate reductase: DHFR.
Sepiapterin => 7,8-Dihydrobiopterin. 7,8-Dihydrobiopterin + NADP+ <=> Sepiapterin + NADPH + H+ (R02975, EC 1.1.1.153, 1.1.1.184). Catalysed by sepiapterin reductase: SPR; carbonyl reductase 1: 121925004, 121925005.
6-Pyruvoyltetrahydropterin => 6-(1'-Hydroxy-2'-oxopropyl)-tetrahydropterin. 6-(1'-Hydroxy-2'-oxopropyl)-tetrahydropterin + NADP+ <=> 6-Pyruvoyltetrahydropterin + NADPH + H+ (R11763, EC 1.1.1.153). Catalysed by sepiapterin reductase: SPR.
6-(1'-Hydroxy-2'-oxopropyl)-tetrahydropterin => Tetrahydrobiopterin. Tetrahydrobiopterin + NADP+ <=> 6-(1'-Hydroxy-2'-oxopropyl)-tetrahydropterin + NADPH + H+ (R11764, EC 1.1.1.21). Catalysed by aldehyde reductase: 121930486, 121930487, 121930488, 121930489.
Molybdoenzyme molybdenum cofactor => Thio-molybdenum cofactor. Molybdoenzyme molybdenum cofactor + L-Cysteine + Reduced acceptor + H+ <=> Thio-molybdenum cofactor + L-Alanine + H2O + Acceptor (R11583, EC 2.8.1.9). Catalysed by molybdenum cofactor sulfurtransferase: MOCOS (121934961).
THF-polyglutamate <=> THF-polyglutamate. ATP + THF-polyglutamate(n) + L-Glutamate <=> ADP + Orthophosphate + THF-polyglutamate(n+1) (R04241, EC 6.3.2.17). Catalysed by folylpolyglutamate synthase: FPGS.
THF-polyglutamate => Tetrahydrofolate. THF-polyglutamate + (n-1) H2O <=> Tetrahydrofolate + (n-1) L-Glutamate (R04242, EC 3.4.19.9). Catalysed by gamma-glutamyl hydrolase: GGH (121929266).

Modules complete in this genome:
Tetrahydrobiopterin biosynthesis, GTP => BH4 (M00842)
Molybdenum cofactor biosynthesis, GTP => molybdenum cofactor (M00880)
